A KEGG organism pathway
Organism: Mus pahari (shrew mouse) (Eukaryotes > Animals > Mammals > Rodents)
Genes are placed on KEGG's reference pathway by orthology. The organism may not use every step.

Interactions and regulation (reference wiring, genes placed by orthology):
* Clta/Cltb/Cltc binds Ap2a1 group (Ap2a1, Ap2a2, Ap2b1, Ap2m1, Ap2s1).
* Rab3a binds Rims1.
* Stxbp1 binds Stx1a group (Stx1a, Stx2, Stx3, Stx1b, 110314456 [STX1B_2_3]).
* Stx1a group binds Snap25.
* Vamp2 binds Stx1a group.
* Calcium cation binds Syt1.
* Stx1a group binds Vamp2.

Genes:
* Dnm1 (110318860): dynamin-1 isoform X1 [K01528; EC 3.6.5.5]
* Dnm3 (110322352): dynamin-3 isoform X1 [K01528; EC 3.6.5.5]
* Atp6v1h (110338621): V-type proton ATPase subunit H isoform X1 [K02144]
* Atp6v1a (110329651): V-type proton ATPase catalytic subunit [K02145; EC 7.1.2.2]
* Atp6v0d1 (110337411): V-type proton ATPase subunit d 1 [K02146]
* Atp6v0d2 (110338819): V-type proton ATPase subunit d 2 [K02146]
* Atp6v1b1 (110316557): V-type proton ATPase subunit B, kidney isoform [K02147]
* Atp6v1b2 (110336762): V-type proton ATPase subunit B, brain isoform [K02147]
* Atp6v1c2 (110324968): V-type proton ATPase subunit [K02148]
* Atp6v1c1 (110334697): V-type proton ATPase subunit [K02148]
* Atp6v1d (110324404): V-type proton ATPase subunit [K02149]
* Atp6v1e1 (110316108): V-type proton ATPase subunit E 1 isoform X1 [K02150]
* Atp6v1e2 (110335958): V-type proton ATPase subunit E 2 [K02150]
* Atp6v1f (110316697): V-type proton ATPase subunit F [K02151]
* Atp6v1g3 (110322621): V-type proton ATPase subunit G 3 [K02152]
* Atp6v1g1 (110323169): V-type proton ATPase subunit G 1 isoform X1 [K02152]
* Atp6v1g2 (110335431): V-type proton ATPase subunit G 2 isoform X1 [K02152]
* Atp6v0e2 (110316644): V-type proton ATPase subunit e 2 [K02153]
* Atp6v0e1 (110338388): V-type proton ATPase subunit e 1 [K02153]
* Atp6v0a4 (110315964): V-type proton ATPase 116 kDa subunit a isoform X1 [K02154]
* Tcirg1 (110318121): V-type proton ATPase 116 kDa subunit a [K02154]
* Atp6v0a1 (110332247): V-type proton ATPase 116 kDa subunit a isoform X1 [K02154]
* Atp6v0a2 (110339027): V-type proton ATPase 116 kDa subunit a [K02154]
* Atp6v0c (110338063): V-type proton ATPase 16 kDa proteolipid subunit [K02155]
* Atp6v0b (110323004): V-type proton ATPase 21 kDa proteolipid subunit [K03661]
* Cacna1a (110337404): voltage-dependent P/Q-type calcium channel subunit alpha-1A isoform X1 [K04344]
* Stx1a (110339108): syntaxin-1A [K04560]
* Clta (110338632): clathrin light chain A isoform X1 [K04644]
* Cltb (110333789): clathrin light chain B isoform X1 [K04645]
* Cltc (110332091): clathrin heavy chain 1 isoform X1 [K04646]
* Cacna1b (110318209): voltage-dependent N-type calcium channel subunit alpha-1B isoform X1 [K04849]
* Slc6a1 (110315972): sodium- and chloride-dependent GABA transporter 1 [K05034]
* Slc6a2 (110337413): sodium-dependent noradrenaline transporter [K05035]
* Slc6a3 (110328936): sodium-dependent dopamine transporter [K05036]
* Slc6a4 (110331712): sodium-dependent serotonin transporter [K05037]
* Slc6a9 (110322854): sodium- and chloride-dependent glycine transporter 1 isoform X1 [K05038]
* Slc6a5 (110323178): sodium- and chloride-dependent glycine transporter 2 isoform X1 [K05038]
* Slc6a7 (110333121): sodium-dependent proline transporter [K05040]
* Slc6a11 (110316250): sodium- and chloride-dependent GABA transporter 3 [K05044]
* Slc6a12 (110316265): sodium- and chloride-dependent betaine transporter isoform X1 [K05045]
* Slc6a13 (110316145): sodium- and chloride-dependent GABA transporter 2 isoform X1 [K05046]
* Slc1a1 (110320982): excitatory amino acid transporter 3 [K05612]
* Slc1a2 (110317544): excitatory amino acid transporter 2 isoform X1 [K05613]
* Slc1a3 (110328755): excitatory amino acid transporter 1 isoform X1 [K05614]
* Slc1a6 (110326465): excitatory amino acid transporter 4 [K05617]
* Slc1a7 (110323150): excitatory amino acid transporter 5 [K05618]
* Nsf (110331334): vesicle-fusing ATPase isoform X1 [K06027; EC 3.6.4.6]
* Rab3a (110336339): ras-related protein Rab-3A [K07882]
* Slc18a2 (110333946): synaptic vesicular amine transporter [K08155]
* Slc18a1 (110336763): chromaffin granule amine transporter [K08155]
* Stx2 (110312850): syntaxin-2 isoform X1 [K08486]
* 110314456: syntaxin-3-like [K08486]
* Stx3 (110318108): syntaxin-3 isoform X1 [K08486]
* Stx1b (110321170): syntaxin-1B [K08486]
* Ap2a1 (110316055): AP-2 complex subunit alpha-1 isoform X1 [K11824]
* Ap2a2 (110335445): AP-2 complex subunit alpha-2 isoform X1 [K11824]
* Ap2b1 (110331191): AP-2 complex subunit beta [K11825]
* Ap2m1 (110329326): AP-2 complex subunit mu isoform X1 [K11826]
* Ap2s1 (110336628): AP-2 complex subunit sigma [K11827]
* Slc17a6 (110322538): vesicular glutamate transporter 2 [K12302]
* Slc17a7 (110324671): vesicular glutamate transporter 1 isoform X1 [K12302]
* Slc17a8 (110326645): vesicular glutamate transporter 3 isoform X1 [K12302]
* Vamp2 (110331467): vesicle-associated membrane protein 2 [K13504]
* Slc18a3 (110325358): vesicular acetylcholine transporter [K14636]
* Slc32a1 (110318258): vesicular inhibitory amino acid transporter [K15015]
* Syt1 (110326380): synaptotagmin-1 [K15290]
* Rims1 (110321875): regulating synaptic membrane exocytosis protein 1 isoform X1 [K15291]
* Stxbp1 (110317816): syntaxin-binding protein 1 isoform X1 [K15292]
* Unc13c (110327527): protein unc-13 homolog C isoform X1 [K15293]
* Unc13a (110337002): protein unc-13 homolog A [K15293]
* Unc13b (110338617): protein unc-13 homolog B isoform X1 [K15293]
* Cplx1 (110330574): complexin-1 [K15294]
* Cplx2 (110333907): complexin-2 [K15294]
* Cplx3 (110328045): complexin-3 [K15295]
* Cplx4 (110333493): complexin-4 [K15295]
* Napa (110336342): alpha-soluble NSF attachment protein isoform X1 [K15296]
* Snap25 (110317772): synaptosomal-associated protein 25 isoform X1 [K18211]
* Dnm2 (110327784): dynamin-2 isoform X1 [K23484; EC 3.6.5.5]

Name of this pathway: Synaptic vesicle cycle - Mus pahari (shrew mouse)
KEGG pathway mpah04721
Class: Organismal Systems > Nervous system

Communication between neurons is mediated by the release of neurotransmitter from synaptic vesicles (SVs). At the nerve terminal, SVs cycle through repetitive episodes of exocytosis and endocytosis. SVs are filled with neurotransmitters by active transport. The loaded SVs are then docked at a specialized region of the presynaptic plasma membrane known as the active zone, where they undergo a priming reaction. Upon arrival of an action potential, Ca2+ enters through voltage-gated channels and neurotransmitter is released by exocytosis, usually in less than a millisecond. After fusion, the vesicle is retrieved by endocytosis and reloaded for another round of exocytosis.
